MapMan bin: Cell division > peroxisome de novo formation > membrane anchor component PEX3
Species: Glycine max
Database: MapMan bin assignment (MapMan store resource 533)
Identifier: 13.7.2
Parent bin: Cell division > peroxisome de novo formation

Genes assigned to this bin (2):
- LOC100782816 (peroxisome biogenesis protein 3-2)
- LOC100778748 (peroxisome biogenesis protein 3-2)
